Butanoate metabolism in Lachnoanaerobaculum saburreum F0468
Subsystem of AGORA2 Lachnoanaerobaculum saburreum F0468, a genome-scale metabolic model of Lachnoanaerobaculum saburreum F0468, version 2.01. It holds 8 reactions and 8 genes.
Reactions are grouped by the subsystem they have in other AGORA2 strains.

1. acyl-CoA dehydrogenase (butanoyl-CoA)
   crotonoyl-CoA(4-) + H+ + NADH -> Butanoyl-CoA + NAD+  (cytoplasm)
   Genes: HMPREF9970_RS10085 or HMPREF9970_RS02980 or HMPREF9970_RS03020

2. butyrate---acetoacetate CoA-transferase, EC 2.8.3.9
   Acetoacetate + Butanoyl-CoA <-> Acetoacetyl-CoA + Butyrate  (cytoplasm)
   Genes: HMPREF9970_RS02075 or HMPREF9970_RS02080

3. Acetyl-CoA:acetoacetyl-CoA transferase, reversible, EC 2.8.3.8
   Acetoacetyl-CoA + Acetate <-> Acetoacetate + Acetyl-CoA  (cytoplasm)
   Genes: unknown gene and HMPREF9970_RS03050

4. acetoacetyl-CoA reductase reversible
   Acetoacetyl-CoA + H+ + NADPH -> (S)-3-hydroxybutanoyl-CoA(4-) + NADP+  (cytoplasm)
   Genes: HMPREF9970_RS11740 or HMPREF9970_RS02060

5. (S)-3-Hydroxybutanoyl-coa[c] 3-epimerase, EC 5.1.2.3
   (S)-3-hydroxybutanoyl-CoA(4-) <-> (R)-3-hydroxybutanoyl-CoA(4-)  (cytoplasm)

6. Butyryl-CoA:acetate CoA-transferase, EC 2.8.3.8
   Acetate + Butanoyl-CoA -> Acetyl-CoA + Butyrate  (cytoplasm)

7. Conversion of crotonoyl-CoA to butyryl-CoA by Bcd-Etf complex
   crotonoyl-CoA(4-) + Oxidized ferredoxin + 2 H+ + 2 NADH <-> Butanoyl-CoA + Reduced ferredoxin + 2 NAD+  (cytoplasm)

8. Ferredoxin:NAD oxidoreductase, generating a proton motive force, EC 1.18.1.3
   Reduced ferredoxin [cytoplasm] + NAD+ [cytoplasm] <-> Oxidized ferredoxin [cytoplasm] + H+ [extracellular] + NADH [cytoplasm]

Genes: HMPREF9970_RS03050, HMPREF9970_RS10085, HMPREF9970_RS02980, HMPREF9970_RS03020, HMPREF9970_RS02075, HMPREF9970_RS02080, HMPREF9970_RS11740, HMPREF9970_RS02060